A KEGG organism pathway
Organism: Candidatus Arthromitus sp. SFB-rat-Yit (Prokaryotes > Bacteria > Clostridia > Neoarthromitus)
Derived from the reference map by orthology, which does not show that the pathway is active here.

Reactions
  Malonyl-CoA + Acyl-carrier protein => Malonyl-[acyl-carrier protein]. Malonyl-CoA + Acyl-carrier protein <=> CoA + Malonyl-[acyl-carrier protein] (R01626, EC 2.3.1.39). Catalysed by [acyl-carrier-protein] S-malonyltransferase: fabD (RATSFB_0711).
  Apo-[acyl-carrier protein] => Acyl-carrier protein. CoA + Apo-[acyl-carrier protein] <=> Adenosine 3',5'-bisphosphate + Acyl-carrier protein (R01625, EC 2.7.8.7). Catalysed by holo-[acyl-carrier protein] synthase: acpS (RATSFB_0062).

Other genes on the map
  acpP (RATSFB_0525): acyl carrier protein [K02078]

The pathway described above: Mycolic acid biosynthesis - Candidatus Arthromitus sp. SFB-rat-Yit
KEGG pathway asb00074
Class: Metabolism > Lipid metabolism

Mycolic acids are alpha-alkyl, beta-hydroxy long-chain fatty acids, which are essential components of the cell walls of mycobacteria and related bacteria such as Nocardia and Rhodococcus. The structures of mycolic acids are composed of a meromycolic chain and an alpha-branch. Functional groups and carbon chain lengths vary depending on the genus, species and strain levels of bacteria. Corynebacteria also synthesize mycolic acids, called corynomycolic acids, which are shorter and less modified than mycobacterial mycolic acids. In mycobacteria, the biosynthetic pathway starts with de novo synthesis and elongation of fatty acids by FAS I and FAS II, respectively. FAS II products undergo further elongation, desaturation and modification to produce meromycolic acids, while carboxylation of very-long-chain acyl-CoA further elongated by FAS I yields carboxyacyl-CoA (alpha-branch). Mycolic beta-ketoester formed by condensation of the activated meromycolic chain and the carboxylated acyl chain, upon reduction, leads to the mature mycolate, TMM (trehalose monomycolate). Mycolyltransferase (Ag85) then catalyzes the transfer of a mycolate from TMM to the cell wall arabinogalactan and to other TMMs to form mAGP and TDM (trehalose dimycolate), respectively.
